A KEGG organism pathway
Organism: Francisella philomiragia GA01-2794 (Prokaryotes > Bacteria > other Gammaproteobacteria > Francisella)
The steps and any description are KEGG's general ones. This genome's genes are matched to them by orthology.

## Reactions
Stearoyl-CoA => Oleoyl-CoA. Stearoyl-CoA + 2 Ferrocytochrome b5 + Oxygen + 2 H+ <=> Oleoyl-CoA + 2 Ferricytochrome b5 + 2 H2O (R02222, EC 1.14.19.1). Catalysed by stearoyl-CoA desaturase (Delta-9 desaturase): LA55_1696, LA55_1835.
Palmitoyl-CoA => Palmitoleoyl-CoA. Palmitoyl-CoA + 2 Ferrocytochrome b5 + Oxygen + 2 H+ <=> Palmitoleoyl-CoA + 2 Ferricytochrome b5 + 2 H2O (R12173, EC 1.14.19.1). Catalysed by stearoyl-CoA desaturase (Delta-9 desaturase): LA55_1696, LA55_1835.

## Compounds on the reference map, across all species
Palmitoyl-CoA; Arachidonate; Hexadecanoic acid; Stearoyl-CoA; Oleoyl-CoA; (9Z)-Octadecenoic acid; Oleoyl-[acyl-carrier protein]; Octadecanoic acid; Linoleate; Eicosanoyl-CoA; Linoleoyl-CoA; Arachidonyl-CoA; gamma-Linolenoyl-CoA; Dihomo-gamma-linolenate; 8,11,14-Eicosatrienoyl-CoA; Octadecanoyl-[acyl-carrier protein]; Hexadecanoyl-[acp]; Icosanoic acid; (6Z,9Z,12Z)-Octadecatrienoic acid; (9Z,12Z,15Z)-Octadecatrienoic acid; (5Z,8Z,11Z,14Z,17Z)-Icosapentaenoic acid; (4Z,7Z,10Z,13Z,16Z,19Z)-Docosahexaenoic acid; Docosanoic acid; Erucic acid; Tetracosanoic acid; (15Z)-Tetracosenoic acid; Linoleoyl-[acyl-carrier protein]; alpha-Linolenoyl-ACP; (9Z,12Z,15Z)-Octadecatrienoyl-CoA; (6Z,9Z,12Z,15Z)-Octadecatetraenoyl-CoA; (8Z,11Z,14Z,17Z)-Icosatetraenoyl-CoA; (5Z,8Z,11Z,14Z,17Z)-Icosapentaenoyl-CoA; (7Z,10Z,13Z,16Z,19Z)-Docosapentaenoyl-CoA; (9Z,12Z,15Z,18Z,21Z)-Tetracosapentaenoyl-CoA; (6Z,9Z,12Z,15Z,18Z,21Z)-Tetracosahexaenoyl-CoA; (4Z,7Z,10Z,13Z,16Z,19Z)-Docosahexaenoyl-CoA; (7Z,10Z,13Z,16Z)-Docosatetraenoyl-CoA; (9Z,12Z,15Z,18Z)-Tetracosatetraenoyl-CoA; (6Z,9Z,12Z,15Z,18Z)-Tetracosapentaenoyl-CoA; (4Z,7Z,10Z,13Z,16Z)-Docosapentaenoyl-CoA; (11Z,14Z,17Z)-Icosatrienoyl-CoA; (11Z,14Z)-Icosadienoyl-CoA; (7Z,10Z,13Z,16Z,19Z)-Docosapentaenoic acid; Icosatrienoic acid; Icosadienoic acid; Icosenoic acid; Adrenic acid; Docosanoyl-CoA; Tetracosanoyl-CoA; Icosenoyl-CoA; Docosenoyl-CoA; Tetracosenoyl-CoA; (13Z,16Z)-Docosadienoic acid; (13Z,16Z)-Docosadienoyl-CoA; Ximenoyl-CoA; Palmitoleoyl-CoA; Cerotoyl-CoA; Montanoyl-CoA; (6Z,9Z)-Octadecadienoyl-CoA; (8Z,11Z)-Icosadienoyl-CoA; (5Z,8Z,11Z)-Icosatrienoyl-CoA; (7Z,10Z,13Z)-Docosatrienoyl-CoA; Sapienoyl-CoA; cis-Vaccenoyl-CoA; Paullinoyl-CoA; (11Z,14Z,17Z,20Z,23Z)-Hexacosapentaenoyl-CoA; (13Z,16Z,19Z,22Z,25Z)-Octacosapentaenoyl-CoA; (8Z,11Z,14Z,17Z,20Z,23Z)-Hexacosahexaenoyl-CoA; (10Z,13Z,16Z,19Z,22Z,25Z)-Octacosahexaenoyl-CoA; (11Z,14Z,17Z,20Z)-Hexacosatetraenoyl-CoA; (13Z,16Z,19Z,22Z)-Octacosatetraenoyl-CoA; (8Z,11Z,14Z,17Z,20Z)-Hexacosapentaenoyl-CoA; (10Z,13Z,16Z,19Z,22Z)-Octacosapentaenoyl-CoA; (6Z,9Z)-Hexadecadienoyl-CoA

Name of this pathway: Biosynthesis of unsaturated fatty acids - Francisella philomiragia GA01-2794
KEGG pathway fpz01040
Class: Metabolism > Lipid metabolism
